Ubiquinone biosynthesis in Aliikangiella marina

Class: Cofactor biosynthesis. Proteins placed by automatic annotation (unreviewed entries).

Member: 4-hydroxybenzoate polyprenyltransferase (EC 2.5.1.39). Genes: ubiA (FLL45_13190, A0A545TAA2)
  all-trans-octaprenyl diphosphate + 4-hydroxybenzoate = 4-hydroxy-3-(all-trans-octaprenyl)benzoate + diphosphate [RHEA:27782]
Member: 2-methoxy-6-polyprenyl-1,4-benzoquinol methylase (EC 2.1.1.201); demethylmenaquinone methyltransferase (EC 2.1.1.163). Genes: ubiE (FLL45_06765, A0A545TBR2)
  a 2-methoxy-6-(all-trans-polyprenyl)benzene-1,4-diol + S-adenosyl-L-methionine = a 5-methoxy-2-methyl-3-(all-trans-polyprenyl)benzene-1,4-diol + S-adenosyl-L-homocysteine + H(+) [RHEA:28286]
  a 2-demethylmenaquinol + S-adenosyl-L-methionine = a menaquinol + S-adenosyl-L-homocysteine + H(+) [RHEA:42640]
Member: 4-hydroxy-3-polyprenylbenzoate decarboxylase (EC 4.1.1.98). Genes: ubiD (FLL45_21645, A0A545T145)
  a 4-hydroxy-3-(all-trans-polyprenyl)benzoate + H(+) = a 2-(all-trans-polyprenyl)phenol + CO2 [RHEA:41680]
Member: 3-demethylubiquinol 3-O-methyltransferase (EC 2.1.1.64); 2-polyprenyl-6-hydroxyphenol methylase (EC 2.1.1.222). Genes: ubiG (FLL45_02660, A0A545TI20)
  a 3-demethylubiquinol + S-adenosyl-L-methionine = a ubiquinol + S-adenosyl-L-homocysteine + H(+) [RHEA:44380]
  a 3-(all-trans-polyprenyl)benzene-1,2-diol + S-adenosyl-L-methionine = a 2-methoxy-6-(all-trans-polyprenyl)phenol + S-adenosyl-L-homocysteine + H(+) [RHEA:31411]
Member: 3-demethoxyubiquinol 3-hydroxylase (EC 1.14.99.60). Genes: coq7 (FLL45_12750, A0A545T933)
  a 5-methoxy-2-methyl-3-(all-trans-polyprenyl)benzene-1,4-diol + AH2 + O2 = a 3-demethylubiquinol + A + H2O [RHEA:50908]
Other members. Genes: ubiH (FLL45_22045, A0A545T1C2), FLL45_22040 (A0A545T1C3), ubiK (FLL45_17960, A0A545T4F6), ubiJ (FLL45_06760, A0A545TBS3), ubiB (FLL45_06755, A0A545TBT6)
